RNA processing > RNA surveillance > exosome complex > associated co-factor activities > regulatory cofactor (RST1)
Aquilegia oxysepala, MapMan bin assignment (PLAZA 5.0)

Identifier: 16.4.1.2.7
Parent bin: RNA processing > RNA surveillance > exosome complex > associated co-factor activities

Genes assigned to this bin (1):
- Aqoxy3G01154
